S-adenosyl-L-methionine biosynthesis in Dickeya parazeae Ech586

Class: Amino-acid biosynthesis. Proteins placed by automatic annotation (unreviewed entries).

Sub-pathway: S-adenosyl-L-methionine from L-methionine
Step 1 of 1: methionine adenosyltransferase (EC 2.5.1.6). Genes: metK (Dd586_3629, D2BX84)
  L-methionine + ATP + H2O = S-adenosyl-L-methionine + phosphate + diphosphate [RHEA:21080]
